Hydrogen sulfide biosynthesis in Marinobacter zhejiangensis

Class: Sulfur metabolism. Proteins placed by automatic annotation (unreviewed entries).

Sub-pathway: sulfite from sulfate
Step 1 of 3: sulfate adenylyltransferase (EC 2.7.7.4). Genes: cysN (SAMN04487963_2441, A0A1I4QKK0), cysD (SAMN04487963_2442, A0A1I4QLP0)
  sulfate + ATP + H(+) = adenosine 5'-phosphosulfate + diphosphate [RHEA:18133]
